A KEGG organism pathway
Organism: Streptosporangium roseum (Prokaryotes > Bacteria > Actinomycetota > Streptosporangium)
The steps and any description are KEGG's general ones. This genome's genes are matched to them by orthology.

[Reaction sequence 1 (genes listed for only part of it)]
1. L-Glutamate => 4-Aminobutanoate. Reaction R00261. No gene is listed for this step.
2. 4-Aminobutanoate <=> Succinate semialdehyde. 4-Aminobutanoate + 2-Oxoglutarate <=> Succinate semialdehyde + L-Glutamate (R01648, EC 2.6.1.19). Catalysed by 4-aminobutyrate aminotransferase: Sros_1947; 4-aminobutyrate aminotransferase / (S)-3-amino-2-methylpropionate transaminase / 5-aminovalerate transaminase: Sros_1956.
3. Succinate semialdehyde => Succinate. Succinate semialdehyde + NAD+ + H2O <=> Succinate + NADH + H+ (R00713, EC 1.2.1.16). Catalysed by succinate-semialdehyde dehydrogenase / glutarate-semialdehyde dehydrogenase: Sros_1175, Sros_3924, Sros_5743. Alternatively: Succinate semialdehyde + NADP+ + H2O <=> Succinate + NADPH + H+ (R00714, EC 1.2.1.16, 1.2.1.79). Catalysed by succinate-semialdehyde dehydrogenase / glutarate-semialdehyde dehydrogenase: Sros_1175, Sros_3924, Sros_5743.

[Further reactions]
L-Glutamate <=> Ammonia + 2-Oxoglutarate. L-Glutamate + NAD+ + H2O <=> 2-Oxoglutarate + Ammonia + NADH + H+ (R00243, EC 1.4.1.2, 1.4.1.3). Catalysed by glutamate dehydrogenase (NAD(P)+): Sros_2327; glutamate dehydrogenase: Sros_1449.
L-Glutamate <=> Ammonia + 2-Oxoglutarate. L-Glutamate + NADP+ + H2O <=> 2-Oxoglutarate + Ammonia + NADPH + H+ (R00248, EC 1.4.1.13, 1.4.1.3, 1.4.1.4). Catalysed by glutamate dehydrogenase (NAD(P)+): Sros_2327; glutamate dehydrogenase (NADP+): Sros_5524; glutamate synthase (NADPH) large chain: Sros_2949; glutamate synthase (NADPH) small chain: Sros_2950.
L-Glutamine + 2-Oxoglutarate => L-Glutamate. 2 L-Glutamate + NADP+ <=> L-Glutamine + 2-Oxoglutarate + NADPH + H+ (R00114, EC 1.4.1.13). Catalysed by glutamate synthase (NADPH) large chain: Sros_2949; glutamate synthase (NADPH) small chain: Sros_2950.
L-Glutamate => L-Glutamine. ATP + L-Glutamate + Ammonia <=> ADP + Orthophosphate + L-Glutamine (R00253, EC 6.3.1.2). Catalysed by glutamine synthetase: Sros_1760, Sros_2040, Sros_2611, Sros_2629, Sros_2916, Sros_7497, Sros_7851.
L-Glutamine => Ammonia + L-Glutamate. L-Glutamine + H2O <=> L-Glutamate + Ammonia (R00256, EC 3.5.1.2, 6.3.5.5). Catalysed by carbamoyl-phosphate synthase large subunit: Sros_2808; carbamoyl-phosphate synthase small subunit: Sros_2807; phosphoribosylformylglycinamidine synthase subunit PurQ / glutaminase: Sros_8977.
L-Glutamine => Carbamoyl phosphate. 2 ATP + L-Glutamine + HCO3- + H2O <=> 2 ADP + Orthophosphate + L-Glutamate + Carbamoyl phosphate (R00575, EC 6.3.5.5). Catalysed by carbamoyl-phosphate synthase large subunit: Sros_2808; carbamoyl-phosphate synthase small subunit: Sros_2807.
L-Glutamine => D-Glucosamine 6-phosphate. L-Glutamine + D-Fructose 6-phosphate <=> L-Glutamate + D-Glucosamine 6-phosphate (R00768, EC 2.6.1.16). Catalysed by glutamine---fructose-6-phosphate transaminase (isomerizing): Sros_1138, Sros_1425, Sros_1799, Sros_6271.
L-Glutamine => 5-Phosphoribosylamine. 5-Phosphoribosylamine + Diphosphate + L-Glutamate <=> L-Glutamine + 5-Phospho-alpha-D-ribose 1-diphosphate + H2O (R01072, EC 2.4.2.14). Catalysed by amidophosphoribosyltransferase: Sros_8991.
(S)-1-Pyrroline-5-carboxylate <=> L-Glutamate. (S)-1-Pyrroline-5-carboxylate + NAD+ + 2 H2O <=> L-Glutamate + NADH + H+ (R00707, EC 1.2.1.88). Catalysed by 1-pyrroline-5-carboxylate dehydrogenase: Sros_3096.
(S)-1-Pyrroline-5-carboxylate <=> L-Glutamate. (S)-1-Pyrroline-5-carboxylate + NADP+ + 2 H2O <=> L-Glutamate + NADPH + H+ (R00708, EC 1.2.1.88). Catalysed by 1-pyrroline-5-carboxylate dehydrogenase: Sros_3096.
Pyruvate => L-Alanine. L-Alanine + NAD+ + H2O <=> Pyruvate + Ammonia + NADH + H+ (R00396, EC 1.4.1.1). Catalysed by alanine dehydrogenase: Sros_1520, Sros_2565.
L-Aspartate <=> Oxaloacetate. L-Aspartate + 2-Oxoglutarate <=> Oxaloacetate + L-Glutamate (R00355, EC 2.6.1.1). Catalysed by aspartate aminotransferase: Sros_1066, Sros_9291.
L-Aspartate => Oxaloacetate. L-Aspartate + H2O + Oxygen <=> Oxaloacetate + Ammonia + Hydrogen peroxide (R00357, EC 1.4.3.16, 1.4.3.2). Catalysed by L-aspartate oxidase: Sros_9157; L-amino-acid oxidase: Sros_5603.
L-Asparagine => L-Aspartate. L-Asparagine + H2O <=> L-Aspartate + Ammonia (R00485, EC 3.5.1.1). Catalysed by L-asparaginase: Sros_0337.
L-Aspartate <=> D-Aspartate (R00491, EC 5.1.1.13). Catalysed by aspartate racemase: Sros_4590.
L-Aspartate <=> L-Asparagine. ATP + L-Aspartate + L-Glutamine + H2O <=> AMP + Diphosphate + L-Asparagine + L-Glutamate (R00578, EC 6.3.5.4). Catalysed by asparagine synthase (glutamine-hydrolysing): Sros_3531, Sros_4169, Sros_5254, Sros_6500.
L-Aspartate => N6-(1,2-Dicarboxyethyl)-AMP. GTP + IMP + L-Aspartate <=> GDP + Orthophosphate + N6-(1,2-Dicarboxyethyl)-AMP (R01135, EC 6.3.4.4). Catalysed by adenylosuccinate synthase: Sros_0389, Sros_8967.
N6-(1,2-Dicarboxyethyl)-AMP => Fumarate. N6-(1,2-Dicarboxyethyl)-AMP <=> Fumarate + AMP (R01083, EC 4.3.2.2). Catalysed by adenylosuccinate lyase: Sros_4439.
L-Aspartate => N-Carbamoyl-L-aspartate. Carbamoyl phosphate + L-Aspartate <=> Orthophosphate + N-Carbamoyl-L-aspartate (R01397, EC 2.1.3.2). Catalysed by aspartate carbamoyltransferase catalytic subunit: Sros_2805.
L-Aspartate => N-(L-Arginino)succinate. ATP + L-Citrulline + L-Aspartate <=> AMP + Diphosphate + N-(L-Arginino)succinate (R01954, EC 6.3.4.5). Catalysed by argininosuccinate synthase: Sros_6071, Sros_9344.
N-(L-Arginino)succinate => Fumarate. N-(L-Arginino)succinate <=> Fumarate + L-Arginine (R01086, EC 4.3.2.1). Catalysed by argininosuccinate lyase: Sros_6070.

[Compounds on the reference map, across all species]
Ammonia; Pyruvate; L-Glutamate; 2-Oxoglutarate; Oxaloacetate; L-Alanine; Succinate; L-Aspartate; L-Glutamine; Fumarate; L-Asparagine; Citrate; Carbamoyl phosphate; Succinate semialdehyde; 4-Aminobutanoate; D-Glucosamine 6-phosphate; D-Aspartate; N-Carbamoyl-L-aspartate; 2-Oxoglutaramate; N-Acetyl-L-aspartate; 2-Oxosuccinamate; 5-Phosphoribosylamine; N-(L-Arginino)succinate; N6-(1,2-Dicarboxyethyl)-AMP; (S)-1-Pyrroline-5-carboxylate; N-Acetylaspartylglutamate; beta-Citryl-L-glutamate; N-Acetylaspartylglutamylglutamate

The pathway described above: Alanine, aspartate and glutamate metabolism - Streptosporangium roseum
KEGG pathway sro00250
Class: Metabolism > Amino acid metabolism

[Related pathways]
Glycolysis / Gluconeogenesis; Citrate cycle (TCA cycle); Arginine biosynthesis; Purine metabolism; Pyrimidine metabolism; Glycine, serine and threonine metabolism; Monobactam biosynthesis; Lysine biosynthesis; Arginine and proline metabolism; Histidine metabolism; beta-Alanine metabolism; Cyanoamino acid metabolism; D-Amino acid metabolism; Glutathione metabolism; Amino sugar and nucleotide sugar metabolism; Pyruvate metabolism; Glyoxylate and dicarboxylate metabolism; Butanoate metabolism; C5-Branched dibasic acid metabolism; Nicotinate and nicotinamide metabolism; Pantothenate and CoA biosynthesis; Porphyrin metabolism; Nitrogen metabolism
